L-methionine biosynthesis via de novo pathway in Capnocytophaga granulosa

Class: Amino-acid biosynthesis. Proteins placed by automatic annotation (unreviewed entries).

Sub-pathway: L-homoserine from L-aspartate
Step 1 of 3: aspartate kinase (EC 2.7.2.4). Genes: SAMN05444420_101190 (A0A1H2QLE8)
  L-aspartate + ATP = 4-phospho-L-aspartate + ADP [RHEA:23776]
Step 1 of 3: aspartate kinase (EC 2.7.2.4); homoserine dehydrogenase (EC 1.1.1.3). Genes: SAMN05444420_101252 (A0A1H2QVG6), SAMN05444420_103273 (A0A1H2VSJ6)
  L-aspartate + ATP = 4-phospho-L-aspartate + ADP [RHEA:23776]
  L-homoserine + NAD(+) = L-aspartate 4-semialdehyde + NADH + H(+) [RHEA:15757]
  L-homoserine + NADP(+) = L-aspartate 4-semialdehyde + NADPH + H(+) [RHEA:15761]
Step 2 of 3: aspartate-semialdehyde dehydrogenase (EC 1.2.1.11). Genes: asd (SAMN05444420_102511, A0A1H2UHI4)
  L-aspartate 4-semialdehyde + phosphate + NADP(+) = 4-phospho-L-aspartate + NADPH + H(+) [RHEA:24284]

Sub-pathway: L-methionine from L-homocysteine (MetE route)
Step 1 of 1: 5-methyltetrahydropteroyltriglutamate--homocysteine S-methyltransferase (EC 2.1.1.14). Genes: metE (SAMN05444420_101451, A0A1H2RG16)
  5-methyltetrahydropteroyltri-L-glutamate + L-homocysteine = tetrahydropteroyltri-L-glutamate + L-methionine [RHEA:21196]
